Organism: Struthidea cinerea. Proteins placed by automatic annotation (unreviewed entries).

Member: diacylglycerol kinase (ATP) (EC 2.7.1.107). Genes: Dgkd (STRCIN_R09836, A0A7K8F0M3)
  a 1,2-diacyl-sn-glycerol + ATP = a 1,2-diacyl-sn-glycero-3-phosphate + ADP + H(+) [RHEA:10272]
  1,2-di-(9Z-octadecenoyl)-sn-glycerol + ATP = 1,2-di-(9Z-octadecenoyl)-sn-glycero-3-phosphate + ADP + H(+) [RHEA:40327]
Member: diacylglycerol kinase (ATP) (EC 2.7.1.107). Genes: Dgki (STRCIN_R07803, A0A7K8FNQ0)
  a 1,2-diacyl-sn-glycerol + ATP = a 1,2-diacyl-sn-glycero-3-phosphate + ADP + H(+) [RHEA:10272]
  1,2-di-(9Z-octadecenoyl)-sn-glycerol + ATP = 1,2-di-(9Z-octadecenoyl)-sn-glycero-3-phosphate + ADP + H(+) [RHEA:40327]
  1-octadecanoyl-2-(5Z,8Z,11Z,14Z-eicosatetraenoyl)-sn-glycerol + ATP = 1-octadecanoyl-2-(5Z,8Z,11Z,14Z-eicosatetraenoyl)-sn-glycero-3-phosphate + ADP + H(+) [RHEA:40323]
Member: diacylglycerol kinase (ATP) (EC 2.7.1.107). Genes: Dgkb_0 (STRCIN_R10795, A0A7K8EVU5), Dgkb_1 (STRCIN_R01249, A0A7K8FWG9)
  a 1,2-diacyl-sn-glycerol + ATP = a 1,2-diacyl-sn-glycero-3-phosphate + ADP + H(+) [RHEA:10272]
  1,2-di-(9Z-octadecenoyl)-sn-glycerol + ATP = 1,2-di-(9Z-octadecenoyl)-sn-glycero-3-phosphate + ADP + H(+) [RHEA:40327]
  1-octadecanoyl-2-(5Z,8Z,11Z,14Z-eicosatetraenoyl)-sn-glycerol + ATP = 1-octadecanoyl-2-(5Z,8Z,11Z,14Z-eicosatetraenoyl)-sn-glycero-3-phosphate + ADP + H(+) [RHEA:40323]
  1,2-didecanoyl-sn-glycerol + ATP = 1,2-didecanoyl-sn-glycero-3-phosphate + ADP + H(+) [RHEA:43428]
Member: diacylglycerol kinase (ATP) (EC 2.7.1.107). Genes: Dgkh (STRCIN_R02309, A0A7K8FK91)
  1,2-di-(9Z-octadecenoyl)-sn-glycerol + ATP = 1,2-di-(9Z-octadecenoyl)-sn-glycero-3-phosphate + ADP + H(+) [RHEA:40327]
  a 1,2-diacyl-sn-glycerol + ATP = a 1,2-diacyl-sn-glycero-3-phosphate + ADP + H(+) [RHEA:10272]
Member: diacylglycerol kinase (ATP) (EC 2.7.1.107); acylglycerol kinase (EC 2.7.1.94); ceramide kinase (EC 2.7.1.138). Genes: Agk (STRCIN_R07804, A0A7K8FNN2)
  1,2-di-(9Z-octadecenoyl)-sn-glycerol + ATP = 1,2-di-(9Z-octadecenoyl)-sn-glycero-3-phosphate + ADP + H(+) [RHEA:40327]
  a 1,2-diacyl-sn-glycerol + ATP = a 1,2-diacyl-sn-glycero-3-phosphate + ADP + H(+) [RHEA:10272]
  a 2-acylglycerol + ATP = a 2-acyl-sn-glycerol 3-phosphate + ADP + H(+) [RHEA:39847]
  1-hexadecanoyl-sn-glycerol + ATP = 1-hexadecanoyl-sn-glycero-3-phosphate + ADP + H(+) [RHEA:43308]
  N-(hexanoyl)sphing-4-enine + ATP = N-hexanoylsphing-4-enine 1-phosphate + ADP + H(+) [RHEA:43312]
  2-(5Z,8Z,11Z,14Z-eicosatetraenoyl)-glycerol + ATP = 2-(5Z,8Z,11Z,14Z-eicosatetraenoyl)-sn-glycero-3-phosphate + ADP + H(+) [RHEA:43316]
  a monoacylglycerol + ATP = a monoacyl-sn-glycero-3-phosphate + ADP + H(+) [RHEA:19293]
  1-(9Z-octadecenoyl)-sn-glycerol + ATP = 1-(9Z-octadecenoyl)-sn-glycero-3-phosphate + ADP + H(+) [RHEA:41079]
  an N-acylsphing-4-enine + ATP = an N-acylsphing-4-enine 1-phosphate + ADP + H(+) [RHEA:17929]
  a 1-acyl-sn-glycerol + ATP = a 1-acyl-sn-glycero-3-phosphate + ADP + H(+) [RHEA:33747]
  1-(5Z,8Z,11Z,14Z-eicosatetraenoyl)-sn-glycerol + ATP = 1-(5Z,8Z,11Z,14Z-eicosatetraenoyl)-sn-glycero-3-phosphate + ADP + H(+) [RHEA:43328]
Member: diacylglycerol kinase (ATP) (EC 2.7.1.107); alkylglycerol kinase (EC 2.7.1.93). Genes: Dgkz (STRCIN_R12389, A0A7K8FKJ3)
  1,2-di-(9Z-octadecenoyl)-sn-glycerol + ATP = 1,2-di-(9Z-octadecenoyl)-sn-glycero-3-phosphate + ADP + H(+) [RHEA:40327]
  a 1,2-diacyl-sn-glycerol + ATP = a 1,2-diacyl-sn-glycero-3-phosphate + ADP + H(+) [RHEA:10272]
  1-octadecanoyl-2-(5Z,8Z,11Z,14Z-eicosatetraenoyl)-sn-glycerol + ATP = 1-octadecanoyl-2-(5Z,8Z,11Z,14Z-eicosatetraenoyl)-sn-glycero-3-phosphate + ADP + H(+) [RHEA:40323]
  1,2-didecanoyl-sn-glycerol + ATP = 1,2-didecanoyl-sn-glycero-3-phosphate + ADP + H(+) [RHEA:43428]
  a 1-O-alkyl-sn-glycerol + ATP = a 1-O-alkyl-sn-glycero-3-phosphate + ADP + H(+) [RHEA:16937]
  1-O-hexadecyl-2-acetyl-sn-glycerol + ATP = 1-O-hexadecyl-2-acetyl-sn-glycero-3-phosphate + ADP + H(+) [RHEA:41676]
  1-O-hexadecyl-sn-glycerol + ATP = 1-O-hexadecyl-sn-glycero-3-phosphate + ADP + H(+) [RHEA:41672]
  1-O-alkyl-2-acyl-sn-glycerol + ATP = 1-O-alkyl-2-acyl-sn-glycero-3-phosphate + ADP + H(+) [RHEA:44072]
  1-O-hexadecyl-2-(5Z,8Z,11Z,14Z-eicosatetraenoyl)-sn-glycerol + ATP = 1-O-hexadecyl-2-(5Z,8Z,11Z,14Z-eicosatetraenoyl)-sn-glycero-3-phosphate + ADP + H(+) [RHEA:40403]
  1-hexadecanoyl-2-(9Z-octadecenoyl)-sn-glycerol + ATP = 1-hexadecanoyl-2-(9Z-octadecenoyl)-sn-glycero-3-phosphate + ADP + H(+) [RHEA:43416]
  1-O-hexadecyl-2-(9Z-octadecenoyl)-sn-glycerol + ATP = 1-O-hexadecyl-2-(9Z-octadecenoyl)-sn-glycero-3-phosphate + ADP + H(+) [RHEA:40407]
  1-eicosanoyl-2-(5Z,8Z,11Z,14Z)-eicosatetraenoyl-sn-glycerol + ATP = 1-eicosanoyl-2-(5Z,8Z,11Z,14Z)-eicosatetraenoyl-sn-glycero-3-phosphate + ADP + H(+) [RHEA:40331]
  1,2-di-(5Z,8Z,11Z,14Z)-eicosatetraenoyl-sn-glycerol + ATP = 1,2-di-(5Z,8Z,11Z,14Z)-eicosatetraenoyl-sn-glycero-3-phosphate + ADP + H(+) [RHEA:40351]
  1-hexadecanoyl-2-(5Z,8Z,11Z,14Z-eicosatetraenoyl)-sn-glycerol + ATP = 1-hexadecanoyl-2-(5Z,8Z,11Z,14Z-eicosatetraenoyl)-sn-glycero-3-phosphate + ADP + H(+) [RHEA:40335]
  1-(9Z-octadecenoyl)-2-hexadecanoyl-sn-glycerol + ATP = 1-(9Z)-octadecenoyl-2-hexadecanoyl-sn-glycero-3-phosphate + ADP + H(+) [RHEA:43420]
  1,2-ditetradecanoyl-sn-glycerol + ATP = 1,2-ditetradecanoyl-sn-glycero-3-phosphate + ADP + H(+) [RHEA:43444]
  1-octadecanoyl-2-(4Z,7Z,10Z,13Z,16Z,19Z-docosahexaenoyl)-sn-glycerol + ATP = 1-octadecanoyl-2-(4Z,7Z,10Z,13Z,16Z,19Z-docosahexaenoyl)-sn-glycero-3-phosphate + ADP + H(+) [RHEA:40359]
  1-octadecanoyl-2-(9Z-octadecenoyl)-sn-glycerol + ATP = 1-octadecanoyl-2-(9Z-octadecenoyl)-sn-glycero-3-phosphate + ADP + H(+) [RHEA:43424]
Member: diacylglycerol kinase (ATP) (EC 2.7.1.107); alkylglycerol kinase (EC 2.7.1.93). Genes: Dgkq (STRCIN_R13421, A0A7K8FAG7)
  1,2-di-(9Z-octadecenoyl)-sn-glycerol + ATP = 1,2-di-(9Z-octadecenoyl)-sn-glycero-3-phosphate + ADP + H(+) [RHEA:40327]
  a 1,2-diacyl-sn-glycerol + ATP = a 1,2-diacyl-sn-glycero-3-phosphate + ADP + H(+) [RHEA:10272]
  1-octadecanoyl-2-(5Z,8Z,11Z,14Z-eicosatetraenoyl)-sn-glycerol + ATP = 1-octadecanoyl-2-(5Z,8Z,11Z,14Z-eicosatetraenoyl)-sn-glycero-3-phosphate + ADP + H(+) [RHEA:40323]
  1-O-alkyl-2-acyl-sn-glycerol + ATP = 1-O-alkyl-2-acyl-sn-glycero-3-phosphate + ADP + H(+) [RHEA:44072]
  a 1-O-alkyl-sn-glycerol + ATP = a 1-O-alkyl-sn-glycero-3-phosphate + ADP + H(+) [RHEA:16937]
  1-O-hexadecyl-sn-glycerol + ATP = 1-O-hexadecyl-sn-glycero-3-phosphate + ADP + H(+) [RHEA:41672]
  1-O-hexadecyl-2-acetyl-sn-glycerol + ATP = 1-O-hexadecyl-2-acetyl-sn-glycero-3-phosphate + ADP + H(+) [RHEA:41676]
Member: diacylglycerol kinase (ATP) (EC 2.7.1.107). Genes: Dgke (STRCIN_R06691, A0A7K8EZ88)
  1,2-di-(9Z-octadecenoyl)-sn-glycerol + ATP = 1,2-di-(9Z-octadecenoyl)-sn-glycero-3-phosphate + ADP + H(+) [RHEA:40327]
  a 1,2-diacyl-sn-glycerol + ATP = a 1,2-diacyl-sn-glycero-3-phosphate + ADP + H(+) [RHEA:10272]
  1-octadecanoyl-2-(9Z,12Z)-octadecadienoyl-sn-glycerol + ATP = 1-octadecanoyl-2-(9Z,12Z-octadecadienoyl)-sn-glycero-3-phosphate + ADP + H(+) [RHEA:40339]
  1-eicosanoyl-2-(5Z,8Z,11Z,14Z)-eicosatetraenoyl-sn-glycerol + ATP = 1-eicosanoyl-2-(5Z,8Z,11Z,14Z)-eicosatetraenoyl-sn-glycero-3-phosphate + ADP + H(+) [RHEA:40331]
  1-hexadecanoyl-2-(5Z,8Z,11Z,14Z-eicosatetraenoyl)-sn-glycerol + ATP = 1-hexadecanoyl-2-(5Z,8Z,11Z,14Z-eicosatetraenoyl)-sn-glycero-3-phosphate + ADP + H(+) [RHEA:40335]
  1,2-di-(5Z,8Z,11Z,14Z)-eicosatetraenoyl-sn-glycerol + ATP = 1,2-di-(5Z,8Z,11Z,14Z)-eicosatetraenoyl-sn-glycero-3-phosphate + ADP + H(+) [RHEA:40351]
  1,2-di-(9Z,12Z-octadecadienoyl)-sn-glycerol + ATP = 1,2-di-(9Z,12Z-octadecadienoyl)-sn-glycero-3-phosphate + ADP + H(+) [RHEA:40355]

Pathway: glycerolipid metabolism (lipid metabolism) in Struthidea cinerea.
